Organism: Oryza sativa ssp. indica
Source: MapMan bin assignment (PLAZA 5.0)

Genes assigned to this bin (2):
- OsR498G1119278500.01
- OsR498G1220788900.01

MapMan bin: RNA processing > RNA surveillance > mRNA deadenylation-dependent decay > mRNA deadenylation > CCR4-NOT complex > component NOT4
Identifier: 16.4.2.1.2.6
Parent bin: RNA processing > RNA surveillance > mRNA deadenylation-dependent decay > mRNA deadenylation > CCR4-NOT complex
